Tetrahydrofolate interconversion in Mucor ambiguus

Class: One-carbon metabolism. Proteins placed by automatic annotation (unreviewed entries).

Member: glycine hydroxymethyltransferase (EC 2.1.2.1). Genes: MAM1_0292d09319 (A0A0C9MGH4), MAM1_0005d00564 (A0A0C9MGQ0)
  (6R)-5,10-methylene-5,6,7,8-tetrahydrofolate + glycine + H2O = (6S)-5,6,7,8-tetrahydrofolate + L-serine [RHEA:15481]
Member: formate--tetrahydrofolate ligase (EC 6.3.4.3). Genes: MAM1_0001c00114 (A0A0C9MCN2), MAM1_0004d00478 (A0A0C9MDJ2)
  (6S)-5,6,7,8-tetrahydrofolate + formate + ATP = (6R)-10-formyltetrahydrofolate + ADP + phosphate [RHEA:20221]
Other members. Genes: MAM1_0026c02117 (A0A0C9MHV1), MAM1_0198d07798 (A0A0C9MLB2), MAM1_0078d04430 (A0A0C9MSA6)
